EMBL GEMs Desulfomicrobium escambiense DSM 10707, a genome-scale metabolic model of Desulfomicrobium escambiense DSM 10707: subsystems with one or two reactions
The model file names no subsystems; reactions are grouped by the subsystem or pathway that their identifiers have in BiGG, VMH, KEGG or MetaCyc, so a group may be only a fragment of its pathway.

PHAs Metabolism
1. 3 Hydroxyacyl ACPCoA Transacylase
   (R)-3-Hydroxytetradecanoyl-[acyl-carrier protein] + CoA <=> Acyl carrier protein + (R)-3-hydroxytetradecanoyl-coa  (cytosol)
2. 3R  3 Hydroxyacyl CoANADP oxidoreductase, EC 1.1.1.36
   3-Oxotetradecanoyl-CoA + H+ + NADPH <=> NADP+ + (R)-3-hydroxytetradecanoyl-coa  (cytosol)
   Genes: WP_028577226.1

Riboflavin metabolism
1. ACP1 FMN, EC 3.1.3.2
   FMN + H2O => Phosphate + Riboflavin  (cytosol)
   Genes: WP_028577104.1

Propanoate metabolism
1. Acetyl-CoA synthase (propionate), EC 6.2.1.17
   ATP + CoA + Propionate (n-C3:0) => AMP + Propanoyl-CoA + Diphosphate  (cytosol)
   Genes: WP_028576444.1

Nucleotides and nucleic acids
1. Deoxycytidine kinase, EC 2.7.1.145, 2.7.1.213, 2.7.1.74
   ATP + Deoxycytidine => ADP + DCMP + H+  (cytosol)

Thiamine metabolism
1. 4 amino 5 hydroxymethyl 2 methylpyrimidine synthetase
   5-amino-1-(5-phospho-D-ribosyl)imidazole + 2 H+ => 4-Amino-5-hydroxymethyl-2-methylpyrimidine + Glycolaldehyde + Phosphate  (cytosol)
2. Thiaminase, EC 3.5.99.2
   H2O + Thiamin => 4-Amino-5-hydroxymethyl-2-methylpyrimidine + 4-Methyl-5-(2-hydroxyethyl)-thiazole + H+  (cytosol)

IMP Biosynthesis
1. Phosphoribosylaminoimidazole carboxylase, EC 4.1.1.21
   5-amino-1-(5-phospho-D-ribosyl)imidazole + CO2 <=> 5-amino-1-(5-phospho-D-ribosyl)imidazole-4-carboxylate + H+  (cytosol)
   Genes: WP_028577993.1

Tryptophan metabolism
1. Aldehyde dehydrogenase (indole-3-acetaldehyde, NAD), EC 1.2.1.3
   H2O + NAD+ + Indole 3 acetaldehyde => 2 H+ + NADH + Indole 3 acetate  (cytosol)
2. Tryptophan transaminase, EC 2.6.1.27
   2-Oxoglutarate + L-Tryptophan <=> L-Glutamate + Indolepyruvate  (cytosol)
   Genes: WP_028576166.1 or WP_028576268.1 or WP_028578194.1 or WP_028578606.1 or WP_043775936.1 or WP_084435679.1

Ubiquinone Biosynthesis
1. S-adenosylmethione:2-demthylmenaquinone methyltransferase (menaquinone 8)
   2-Demethylmenaquinone 8 + S-Adenosyl-L-methionine + H+ => S-Adenosyl-L-homocysteine + Menaquinol 8  (cytosol)
   Genes: WP_028576228.1

ATP-driven transport
1. L-arginine transport via ABC system, EC 3.6.3.21
   ATP [cytosol] + H2O [cytosol] + L-Arginine [extracellular space] => ADP [cytosol] + L-Arginine [cytosol] + H+ [cytosol] + Phosphate [cytosol]
   Genes: WP_028577019.1 and WP_028577415.1 and WP_028578020.1
2. L-threonine transport via ABC system
   ATP [cytosol] + H2O [cytosol] + L-Threonine [extracellular space] => ADP [cytosol] + H+ [cytosol] + Phosphate [cytosol] + L-Threonine [cytosol]
   Genes: (WP_028575908.1 and WP_028575909.1 and WP_028575910.1 and WP_028575911.1 and WP_028575912.1) or (WP_028576464.1 and WP_028576465.1 and WP_028576466.1 and WP_028576467.1 and WP_028576468.1)

Alternate Carbon and Nitrogen source, Amines and Polyamines Metabolism
1. Betaine-aldehyde dehydrogenase, EC 1.2.1.8
   Betaine aldehyde + H2O + NADP+ => Glycine betaine + 2 H+ + NADPH  (cytosol)

Cellulose Metabolism
1. Cellobiose phosphorylase, EC 2.4.1.20
   Phosphate + Cellobiose <=> D-Glucose 1-phosphate + D-Glucose  (cytosol)
   Genes: WP_084435278.1

Other function
1. Choline dehydrogenase  FAD dependent, EC 1.1.99.1
   Choline + FAD => Betaine aldehyde + FADH2  (cytosol)
   Genes: WP_028577859.1

Secondary transporters
1. Chorismate transport inout via proton symport
   H+ [extracellular space] + Chorismate [extracellular space] <=> Chorismate [cytosol] + H+ [cytosol]

Folate biosynthesis
1. Dihydroneopterin aldolase
   Dihydroneopterin => Glycolaldehyde + 2 Amino 4 hydroxy 6 hydroxymethyl 7 8 dihydropteridine  (cytosol)
   Genes: WP_043775615.1
2. Dihydropteroate synthase
   4-Aminobenzoate + 2 Amino 4 hydroxy 6 hydroxymethyl 7 8 dihydropteridine => Dihydropteroate + H2O  (cytosol)
   Genes: WP_028577912.1

Pyrimidine catabolism
1. Dihydropyrimidinase (5,6-dihydrouracil), EC 3.5.2.2
   5,6-dihydrouracil + H2O => H+ + N-Carbamoyl-beta-alanine  (cytosol)
   Genes: WP_028577438.1 or WP_028577963.1
2. B-ureidopropionase, EC 3.5.1.6
   2 H+ + H2O + N-Carbamoyl-beta-alanine => Beta-Alanine + CO2 + Ammonium  (cytosol)

Fatty Acid Degradation
1. Fatty acid  CoA ligase  tetradecanoate
   ATP + CoA + Tetradecanoate (n-C14:0) => AMP + Diphosphate + Tetradecanoyl-CoA (n-C14:0CoA)  (cytosol)
   Genes: WP_028578161.1 or WP_084435700.1

Fructose and mannose metabolism
1. D Fructose 1 phosphate D glyceraldehyde 3 phosphate lyase, EC 4.1.2.13
   D-Fructose 1-phosphate <=> Dihydroxyacetone phosphate + D-Glyceraldehyde  (cytosol)
   Genes: WP_028577823.1

Methane metabolism
1. Formate dehydrogenase, EC 1.2.1.2
   Formate + NAD+ => CO2 + NADH  (cytosol)
   Genes: (WP_028577983.1 and WP_051306854.1) or (WP_043775263.1 and WP_051306854.1)

Wood Ljungadhl Pathway
1. Formate Dehydrogenase(Ferredoxin dependent)
   CO2 + H+ + Ferredoxin (reduced form 4:2) => Formate + Ferredoxin (oxidized form 4:2)  (cytosol)
   Genes: WP_028576829.1 or WP_028577980.1 or WP_028577983.1

Glycine, serine and threonine metabolism
1. Glycine-cleavage complex, EC 1.4.4.2
   Glycine + H+ + Lipoylprotein => CO2 + S Aminomethyldihydrolipoylprotein  (cytosol)

One carbon pool by folate
1. Glycine cleavage complex, EC 2.1.2.10
   5,6,7,8-Tetrahydrofolate + S Aminomethyldihydrolipoylprotein => 5,10-Methylenetetrahydrofolate + Ammonium + Dihydrolipolprotein  (cytosol)
   Genes: WP_028577656.1

Glycine, serine, alanine, and threonine metabolism
1. Glycine C acetyltransferase  irreversible, EC 2.3.1.37
   L-2-Amino-3-oxobutanoate + CoA => Acetyl-CoA + Glycine  (cytosol)
   Genes: WP_043774676.1
2. HSDx, EC 1.1.1.3
   L-Homoserine + NAD+ <=> L-Aspartate 4-semialdehyde + H+ + NADH  (cytosol)
   Genes: WP_051307002.1

Glyoxylate Metabolism
1. Glycolate dehydrogenase (NAD), EC 1.1.1.79
   Glyoxylate + H+ + NADH => Glycolate + NAD+  (cytosol)
   Genes: WP_028577784.1

Glyoxylate and dicarboxylate metabolism
1. Glycolate oxidase, EC 1.1.3.15
   Glycolate + O2 => Glyoxylate + Hydrogen peroxide  (cytosol)
   Genes: WP_028576052.1

Methylglyoxal Metabolism
1. Hydroxyacylglutathione hydrolase, EC 3.1.2.6
   H2O + (R)-S-Lactoylglutathione => Reduced glutathione + H+ + D-Lactate  (cytosol)
   Genes: WP_028576974.1
2. Methylglyoxal synthase, EC 4.2.3.3
   Dihydroxyacetone phosphate => Methylglyoxal + Phosphate  (cytosol)
   Genes: none (spontaneous)

Calvin cycle/Pentose phosphate pathway
1. Glyoxalase I; Ni-dependent, EC 4.4.1.5
   (R)-S-Lactoylglutathione <=> Reduced glutathione + Methylglyoxal  (cytosol)

Nitrite metabolism
1. Hydroxylamine reductase, EC 1.7.99.1
   2 H+ + NADH + Hydroxylamine => H2O + NAD+ + Ammonium  (cytosol)
   Genes: WP_028576001.1
2. NTRARz
   Nitrate + Reduced thioredoxin => H2O + Nitrite + Oxidized thioredoxin  (cytosol)
   Genes: WP_028577751.1

Channel-type facilitator
1. Potassium transport out via proton antiport
   Potassium [cytosol] + H+ [extracellular space] => H+ [cytosol] + Potassium [extracellular space]
   Genes: WP_028578201.1

Starch and sucrose metabolism
1. Alpha glucosidase, EC 3.2.1.20
   H2O + Maltose => 2 D-Glucose  (cytosol)
   Genes: WP_028577898.1

Respiratory chain
1. NDH 1
   3 H+ [cytosol] + NADPH [cytosol] + Menaquinone 6 [cytosol] => NADP+ [cytosol] + 2 H+ [extracellular space] + Menaquinol 6 [cytosol]

Other
1. Ammomnium proton dissociation
   H+ + Ammonia <=> Ammonium  (cytosol)
   Genes: none (spontaneous)

Biomass and maintenance functions
1. Nucleoside-triphosphatase (ATP), EC 3.6.4.9
   ATP + H2O => ADP + H+ + Phosphate  (cytosol)
   Genes: WP_028576861.1 or WP_028577913.1 or WP_043774268.1
2. ATP maintenance requirement, EC 3.6.1.15, 3.6.1.3, 3.6.1.5
   ATP + H2O => ADP + H+ + Phosphate  (cytosol)
   Genes: none (spontaneous)

Nitrate Reduction Pathway
1. Nitrite Reductase (hydroxylamine forming)
   5 H+ + Nitrite + 2 Ferredoxin (reduced form 4:2) => H2O + 2 Ferredoxin (oxidized form 4:2) + Hydroxylamine  (cytosol)

Aromatic Acid Breakdown
1. Phenylacetic acid transport via outer membrane porin
   Phenylacetic acid [extracellular space] <=> Phenylacetic acid [periplasm]

Sulfur metabolism
1. PAPSSH, EC 3.6.2.2
   H2O + 3'-Phosphoadenylyl sulfate => 2 H+ + Adenosine 3',5'-bisphosphate + Sulfate  (cytosol)

Gluconeogenesis
1. Pyruvate dehydrogenase (lipoamide), EC 1.2.4.1
   H+ + Pyruvate + Lipoamide => CO2 + S-Acetyldihydrolipoamide  (cytosol)
2. Pyruvate dehydrogenase (dihydrolipoamide) reversible, EC 2.3.1.12
   CoA + S-Acetyldihydrolipoamide <=> Acetyl-CoA + Dihydrolipoamide  (cytosol)

Redox Metabolism
1. Peroxidase (multiple substrates), EC 1.11.1.7
   Hydrogen peroxide + Methanol => Formaldehyde + 2 H2O  (cytosol)
   Genes: WP_028577780.1

Glycogen and sucrose metabolism
1. Sucrose phosphate synthase, EC 2.4.1.14
   D-Fructose 6-phosphate + UDPglucose => H+ + Sucrose 6-phosphate + UDP  (cytosol)
   Genes: WP_028577755.1
2. Sucrose-phosphate phosphatase, EC 3.1.3.24
   H2O + Sucrose 6-phosphate => Phosphate + Sucrose  (cytosol)
   Genes: WP_028575985.1 or WP_028577754.1

Alanine, aspartate and glutamate metabolism
1. Serine-pyruvate aminotransferase, EC 2.6.1.51
   Pyruvate + L-Serine <=> L-Alanine + Hydroxypyruvate  (cytosol)
   Genes: WP_028576372.1

SUCC transport
1. Succinate transport via ABC system
   ATP [cytosol] + H2O [cytosol] + Succinate [extracellular space] => ADP [cytosol] + H+ [cytosol] + Phosphate [cytosol] + Succinate [cytosol]
   Genes: WP_028577065.1

Phosphate and sulfur
1. Sulfite reductase  NADPH2, EC 1.8.1.2
   4 H+ + 3 NADPH + Sulfite => 3 H2O + Hydrogen sulfide + 3 NADP+  (cytosol)

Lipopolysaccharide biosynthesis
1. DTDP-4-dehydrorhamnose reductase, EC 1.1.1.133
   DTDP-L-rhamnose + NADP+ <=> DTDP-4-dehydro-6-deoxy-L-mannose + H+ + NADPH  (cytosol)
   Genes: WP_028576852.1

Cofactor and Prosthetic Group Metabolism
1. Hydrogen peroxide reductase (thioredoxin), EC 1.11.1.16
   Hydrogen peroxide + Reduced thioredoxin => 2 H2O + Oxidized thioredoxin  (cytosol)
   Genes: (WP_028577016.1 and WP_028577154.1) or (WP_028577154.1 and WP_028577211.1)